IMP biosynthesis via salvage pathway in Psychromicrobium lacuslunae

Class: Purine metabolism. Proteins placed by automatic annotation (unreviewed entries).

Sub-pathway: IMP from hypoxanthine
Step 1 of 1: hypoxanthine phosphoribosyltransferase (EC 2.4.2.8). Genes: UM93_14180 (A0A0D4C0Y4)
  IMP + diphosphate = hypoxanthine + 5-phospho-alpha-D-ribose 1-diphosphate [RHEA:17973]
  GMP + diphosphate = guanine + 5-phospho-alpha-D-ribose 1-diphosphate [RHEA:25424]
